XPA: predicted functional interactions
Reactome functional interaction network. Organism: Homo sapiens.

- XPA has a predicted functional interaction (classifier score) with ATM (0.89), ATR (0.89), EP300 (0.89), HMGB1 (0.89), MLH3 (0.93), MSH2 (0.89), MSH3 (0.89), PLRG1 (0.93), PMS2 (0.93), RPA4 (0.95), TOP3A (0.93).